One subsystem of EMBL GEMs Sphaerochaeta globosa str Buddy, a genome-scale metabolic model of Sphaerochaeta globosa str Buddy: 4 reactions and 6 genes.
The model file names no subsystems; reactions are grouped by the subsystem or pathway that their identifiers have in BiGG, VMH, KEGG or MetaCyc, so a group may be only a fragment of its pathway.

1. Methylglyoxal synthase, EC 4.2.3.3
   Dihydroxyacetone phosphate -> Methylglyoxal + Phosphate  (cytosol)
   Genes: none (spontaneous)

2. Aldose reductase (methylglyoxal), EC 1.1.1.-
   H+ + Methylglyoxal + Nicotinamide adenine dinucleotide phosphate - reduced -> Acetol + Nicotinamide adenine dinucleotide phosphate  (cytosol)
   Genes: WP_013606737.1 or WP_013608365.1

3. Lactoylglutathione lyase, EC 4.4.1.5
   Reduced glutathione + Methylglyoxal -> (R)-S-Lactoylglutathione  (cytosol)
   Genes: WP_013606188.1 or WP_013607484.1

4. Hydroxyacylglutathione hydrolase, EC 3.1.2.6
   H2O + (R)-S-Lactoylglutathione -> Reduced glutathione + H+ + D-Lactate  (cytosol)
   Genes: WP_013606572.1 or WP_013607709.1

Genes: WP_013606737.1, WP_013608365.1, WP_013606572.1, WP_013607709.1, WP_013606188.1, WP_013607484.1

Subsystem: Methylglyoxal Metabolism